One subsystem of EMBL GEMs Desulfovibrio cuneatus DSM 11391, a genome-scale metabolic model of Desulfovibrio cuneatus DSM 11391: 7 reactions and 1 gene.
The model file names no subsystems; reactions are grouped by the subsystem or pathway that their identifiers have in BiGG, VMH, KEGG or MetaCyc, so a group may be only a fragment of its pathway.

reaction | equation | compartment | EC | gene rule | PMID
Benzyl alcohol dehydrogenase | NAD+ + Benzyl alcohol <-> H+ + NADH + Benzaldehyde | cytosol | 1.1.1.90 | WP_027187730.1 | -
Benzaldehyde dehydrogenase | H2O + NAD+ + Benzaldehyde -> 2 H+ + NADH + Benzoate | cytosol | 1.2.1.29 | - | -
Benzylsuccinyl-CoA dehydrogenase | FADH2 + E-Phenylitaconyl-CoA -> FAD + Benzylsuccinyl-CoA | cytosol | - | - | -
Benzylsuccinate CoA-transferase | Succinyl-CoA + Benzylsuccinate <-> Succinate + Benzylsuccinyl-CoA | cytosol | 2.8.3.15 | - | -
Benzylsuccinate synthase | Fumarate + Toluene <-> Benzylsuccinate | cytosol | 4.1.99.11 | - | -
Phenylitaconyl-CoA hydratase | H2O + E-Phenylitaconyl-CoA <-> (Hydroxymethylphenyl)succinyl-CoA | cytosol | 4.2.1.- | - | -
2-[hydroxy(phenyl)methyl]-succinyl-CoA dehydrogenase | NAD+ + (Hydroxymethylphenyl)succinyl-CoA <-> H+ + NADH + O-Succinylbenzoyl-CoA | cytosol | - | - | -

Subsystem: Aromatic Compound degradation